L-histidine degradation into L-glutamate in Faunimonas pinastri

Class: Amino-acid degradation. Proteins placed by automatic annotation (unreviewed entries).

Sub-pathway: N-formimidoyl-L-glutamate from L-histidine
Step 1 of 3: histidine ammonia-lyase (EC 4.3.1.3). Genes: hutH (SAMN05216548_101122, A0A1H8ZDI7)
  L-histidine = trans-urocanate + NH4(+) [RHEA:21232]
Step 2 of 3: urocanate hydratase (EC 4.2.1.49). Genes: hutU (SAMN05216548_101120, A0A1H8ZE05)
  4-imidazolone-5-propanoate = trans-urocanate + H2O [RHEA:13101]
Step 3 of 3: imidazolonepropionase (EC 3.5.2.7). Genes: hutI (SAMN05216548_101123, A0A1H8ZFM0)
  4-imidazolone-5-propanoate + H2O = N-formimidoyl-L-glutamate [RHEA:23660]
